Organism: Colius striatus. Proteins placed by automatic annotation (unreviewed entries).

Member: 3-hydroxyacyl-[acyl-carrier-protein] dehydratase (EC 4.2.1.59); 3-oxoacyl-[acyl-carrier-protein] reductase (EC 1.1.1.100); beta-ketoacyl-[acyl-carrier-protein] synthase I (EC 2.3.1.41); [acyl-carrier-protein] S-malonyltransferase (EC 2.3.1.39); enoyl-[acyl-carrier-protein] reductase (NADPH, Re-specific) (EC 1.3.1.39); enoyl-[acyl-carrier-protein] reductase (EC 1.3.1.104); [acyl-carrier-protein] S-acetyltransferase (EC 2.3.1.38); oleoyl-[acyl-carrier-protein] hydrolase (EC 3.1.2.14). Genes: N325_07608 (A0A091K1G7)
  a (3R)-hydroxyacyl-[ACP] = a (2E)-enoyl-[ACP] + H2O [RHEA:13097]
  (3R)-hydroxydecanoyl-[ACP] = (2E)-decenoyl-[ACP] + H2O [RHEA:41860]
  a (3R)-hydroxyacyl-[ACP] + NADP(+) = a 3-oxoacyl-[ACP] + NADPH + H(+) [RHEA:17397]
  a fatty acyl-[ACP] + malonyl-[ACP] + H(+) = a 3-oxoacyl-[ACP] + holo-[ACP] + CO2 [RHEA:22836]
  holo-[ACP] + malonyl-CoA = malonyl-[ACP] + CoA [RHEA:41792]
  dodecanoyl-[ACP] + malonyl-[ACP] + H(+) = 3-oxotetradecanoyl-[ACP] + holo-[ACP] + CO2 [RHEA:41884]
  octanoyl-[ACP] + malonyl-[ACP] + H(+) = 3-oxodecanoyl-[ACP] + holo-[ACP] + CO2 [RHEA:41852]
  hexanoyl-[ACP] + malonyl-[ACP] + H(+) = 3-oxooctanoyl-[ACP] + holo-[ACP] + CO2 [RHEA:41836]
  tetradecanoyl-[ACP] + malonyl-[ACP] + H(+) = 3-oxohexadecanoyl-[ACP] + holo-[ACP] + CO2 [RHEA:41900]
  decanoyl-[ACP] + malonyl-[ACP] + H(+) = 3-oxododecanoyl-[ACP] + holo-[ACP] + CO2 [RHEA:41868]
  butanoyl-[ACP] + malonyl-[ACP] + H(+) = 3-oxohexanoyl-[ACP] + holo-[ACP] + CO2 [RHEA:41820]
  a 2,3-saturated acyl-[ACP] + NADP(+) = a (2E)-enoyl-[ACP] + NADPH + H(+) [RHEA:22564]
  (3R)-hydroxyhexadecanoyl-[ACP] = (2E)-hexadecenoyl-[ACP] + H2O [RHEA:41908]
  3-oxobutanoyl-[ACP] + NADPH + H(+) = (3R)-hydroxybutanoyl-[ACP] + NADP(+) [RHEA:41804]
  3-oxohexadecanoyl-[ACP] + NADPH + H(+) = (3R)-hydroxyhexadecanoyl-[ACP] + NADP(+) [RHEA:41904]
  (2E)-butenoyl-[ACP] + NADPH + H(+) = butanoyl-[ACP] + NADP(+) [RHEA:41812]
  (3R)-hydroxydodecanoyl-[ACP] = (2E)-dodecenoyl-[ACP] + H2O [RHEA:41876]
  (3R)-hydroxyhexanoyl-[ACP] = (2E)-hexenoyl-[ACP] + H2O [RHEA:41828]
  3-oxodecanoyl-[ACP] + NADPH + H(+) = (3R)-hydroxydecanoyl-[ACP] + NADP(+) [RHEA:41856]
  3-oxooctanoyl-[ACP] + NADPH + H(+) = (3R)-hydroxyoctanoyl-[ACP] + NADP(+) [RHEA:41840]
  (3R)-hydroxyoctanoyl-[ACP] = (2E)-octenoyl-[ACP] + H2O [RHEA:41844]
  (3R)-hydroxytetradecanoyl-[ACP] = (2E)-tetradecenoyl-[ACP] + H2O [RHEA:41892]
  (3R)-hydroxybutanoyl-[ACP] = (2E)-butenoyl-[ACP] + H2O [RHEA:41808]
  3-oxohexanoyl-[ACP] + NADPH + H(+) = (3R)-hydroxyhexanoyl-[ACP] + NADP(+) [RHEA:41824]
  hexadecanoyl-[ACP] + malonyl-[ACP] + H(+) = 3-oxooctadecanoyl-[ACP] + holo-[ACP] + CO2 [RHEA:41916]
  (2E)-octenoyl-[ACP] + NADPH + H(+) = octanoyl-[ACP] + NADP(+) [RHEA:41848]
  (3R)-hydroxyoctadecanoyl-[ACP] = (2E)-octadecenoyl-[ACP] + H2O [RHEA:41924]
  acetyl-[ACP] + malonyl-[ACP] + H(+) = 3-oxobutanoyl-[ACP] + holo-[ACP] + CO2 [RHEA:41800]
  3-oxotetradecanoyl-[ACP] + NADPH + H(+) = (3R)-hydroxytetradecanoyl-[ACP] + NADP(+) [RHEA:41888]
  3-oxododecanoyl-[ACP] + NADPH + H(+) = (3R)-hydroxydodecanoyl-[ACP] + NADP(+) [RHEA:41872]
  (2E)-octadecenoyl-[ACP] + NADPH + H(+) = octadecanoyl-[ACP] + NADP(+) [RHEA:41928]
  holo-[ACP] + acetyl-CoA = acetyl-[ACP] + CoA [RHEA:41788]
  tetradecanoyl-[ACP] + H2O = tetradecanoate + holo-[ACP] + H(+) [RHEA:30123]
  hexadecanoyl-[ACP] + H2O = hexadecanoate + holo-[ACP] + H(+) [RHEA:41932]
  (2E)-tetradecenoyl-[ACP] + NADPH + H(+) = tetradecanoyl-[ACP] + NADP(+) [RHEA:41896]
  3-oxooctadecanoyl-[ACP] + NADPH + H(+) = (3R)-hydroxyoctadecanoyl-[ACP] + NADP(+) [RHEA:41920]
  (2E)-hexenoyl-[ACP] + NADPH + H(+) = hexanoyl-[ACP] + NADP(+) [RHEA:41832]
  (2E)-hexadecenoyl-[ACP] + NADPH + H(+) = hexadecanoyl-[ACP] + NADP(+) [RHEA:41912]
  (2E)-decenoyl-[ACP] + NADPH + H(+) = decanoyl-[ACP] + NADP(+) [RHEA:41864]
  (2E)-dodecenoyl-[ACP] + NADPH + H(+) = dodecanoyl-[ACP] + NADP(+) [RHEA:41880]
Member: very-long-chain 3-oxoacyl-CoA synthase (EC 2.3.1.199). Genes: ELOVL7 (N325_05745, A0A091KRM3)
  a very-long-chain acyl-CoA + malonyl-CoA + H(+) = a very-long-chain 3-oxoacyl-CoA + CO2 + CoA [RHEA:32727]
Member: very-long-chain (3R)-3-hydroxyacyl-CoA dehydratase (EC 4.2.1.134). Genes: N325_10331 (A0A091JVN4), N325_11898 (A0A091K317)
  a very-long-chain (3R)-3-hydroxyacyl-CoA = a very-long-chain (2E)-enoyl-CoA + H2O [RHEA:45812]
  (3R)-hydroxyhexadecanoyl-CoA = (2E)-hexadecenoyl-CoA + H2O [RHEA:39159]

Pathway: fatty acid biosynthesis (lipid metabolism) in Colius striatus.
